Pathway: Styrene degradation - Anabaenopsis elenkinii
KEGG pathway aee00643
Organism: Anabaenopsis elenkinii (Prokaryotes > Bacteria > Cyanobacteriota > Anabaenopsis)
Projected from a reference pathway through KEGG orthologs, so not all of it need apply to this organism.
Class: Metabolism > Xenobiotics biodegradation and metabolism

Reactions:
* Acrylamide => Acrylic acid. Acrylic acid + Ammonia <=> Acrylamide + H2O (R05551, EC 3.5.1.4). Catalysed by amidase: IM676_05545.
* 2-Phenylacetamide => Phenylacetic acid. 2-Phenylacetamide + H2O <=> Phenylacetic acid + Ammonia (R02540, EC 3.5.1.4). Catalysed by amidase: IM676_05545.
